phytyl diphosphate biosynthesis

Organism: Corchorus capsularis
Source: CcapsularisCyc enzyme list, placed on PMN pathways by enzyme name (computationally predicted pathway/genome database)

Reactions in order:
1. geranylgeranyl diphosphate + NADPH + H+ => dihydrogeranylgeranyl diphosphate + NADP+ (EC 1.3.1; RXN-7658)
   enzyme: geranylgeranyl diphosphate reductase, encoded by CCACVL1_19161, CCACVL1_19163, CCACVL1_18402
2. dihydrogeranylgeranyl diphosphate + NADPH + H+ => tetrahydrogeranylgeranyl diphosphate + NADP+ (EC 1.3.1; RXN-7659)
   enzyme: dihydrogeranylgeranyl diphosphate reductase, encoded by CCACVL1_19161, CCACVL1_19163, CCACVL1_18402
3. tetrahydrogeranylgeranyl diphosphate + NADPH + H+ => phytyl diphosphate + NADP+ (EC 1.3.1; RXN-7660)
   enzyme: tetrahydrogeranylgeranyl diphosphate reductase, encoded by CCACVL1_19161, CCACVL1_19163, CCACVL1_18402

Genes (3): CCACVL1_19161, CCACVL1_19163, CCACVL1_18402

Identifier: PWY-5063
Synonyms: phytyl pyrophosphate biosynthesis; phytyl-PP biosynthesis
Pathway class: Phytyl Diphosphate Biosynthesis
Part of: superpathway of phylloquinol biosynthesis
Linked pathways: phytyl diphosphate -> chlorophyll a biosynthesis I -> vitamin E biosynthesis (tocopherols) -> phylloquinol biosynthesis
Evidence in the reference record: author statement, computational
References: PMID 15568974

Summary (from the reference record of this pathway):
General information: The phytyl chain is an essential component in the structure of the diverse group of prenyllipids such as chlorophylls, tocopherols and phylloquinone [PMID 9492312]. The phytyl chain allows for the insertion of those compounds into the hydrophobic core of membranes such as the plastid membrane of chloroplasts and etioplasts. Two date, in the case of the formation of chlorophylls, two pathways of prenylation have been considered: a) the first concerns the prenylation of chlorophyllide a with geranylgeranyl diphosphate (GGPP) to form geranylgeranyl-chlorophyllide a, this latter being then converted through several successive steps of reduction to form chlorophyll a (see chlorophyll a biosynthesis II), and b) the second first converts geranylgeranyl diphosphate to phytyl diphosphate (phyPP, this pathway), this latter compound being prenylated to chlorophyllide a to form chlorophyll a. The former route was detected in plant etioplasts [PMID 7408876], whilst the second was reported in chloroplasts (where tocopherol [PMID 7447462] and phylloquinone [PMID 7274213] also appear to be using route of prenylation using preformed phyPP). Enzyme information: In Arabidopsis thaliana a multifunctional enzyme was shown to be able to catalyze the multiple reduction steps in both routes: GGPP to phyPP as well as GG-chlorophyllide a to chlorophyll a [PMID 9492312].
